# RNA polymerase - Mycolicibacterium sarraceniae
KEGG pathway msar03020
Organism: Mycolicibacterium sarraceniae (Prokaryotes > Bacteria > Actinomycetota > Mycolicibacterium)
Genes are placed on KEGG's reference pathway by orthology. The organism may not use every step.
Class: Genetic Information Processing > Transcription

Genes:
* rpoB (MSAR_25270): DNA-directed RNA polymerase subunit beta [K03043; EC 2.7.7.6]
* rpoC (MSAR_25280): DNA-directed RNA polymerase subunit beta' [K03046; EC 2.7.7.6]
* rpoA (MSAR_06440): DNA-directed RNA polymerase subunit alpha [K03040; EC 2.7.7.6]
* rpoZ (MSAR_44770): DNA-directed RNA polymerase subunit omega [K03060; EC 2.7.7.6]
